Complex: Predicted complex PLA2G4A-RPL22-SPAG7
Organism: Homo sapiens
Complex Portal accession: CPX-11601

Components:
SPAG7 (Sperm-associated antigen 7, UniProt O75391)
RPL22 (Large ribosomal subunit protein eL22, UniProt P35268)
PLA2G4A (Cytosolic phospholipase A2, UniProt P47712)

hu.MAP: huMAP3_12396.1
Evidence: machine learning method evidence used in automatic assertion (ECO:0008004)